Phenylalanine, tyrosine and tryptophan biosynthesis - Gottschalkiaceae bacterium SANA
KEGG pathway gbx00400
Organism: Gottschalkiaceae bacterium SANA (Prokaryotes > Bacteria > other Bacillota > unclassified Gottschalkiaceae)
Projected from a reference pathway through KEGG orthologs, so not all of it need apply to this organism.
Only part of this genome's gene assignments is listed here.
Class: Metabolism > Amino acid metabolism

Shikimate pathway, phosphoenolpyruvate + erythrose-4P => chorismate (module M00022, partly present):
Step 1: Phosphoenolpyruvate + D-Erythrose 4-phosphate => 2-Dehydro-3-deoxy-D-arabino-heptonate 7-phosphate. Phosphoenolpyruvate + D-Erythrose 4-phosphate + H2O <=> 2-Dehydro-3-deoxy-D-arabino-heptonate 7-phosphate + Orthophosphate (R01826, EC 2.5.1.54). Catalysed by 3-deoxy-7-phosphoheptulonate synthase: SANA_04080; 3-deoxy-7-phosphoheptulonate synthase: aroF (SANA_11080).
Step 2: 2-Dehydro-3-deoxy-D-arabino-heptonate 7-phosphate => 3-Dehydroquinate. 2-Dehydro-3-deoxy-D-arabino-heptonate 7-phosphate <=> 3-Dehydroquinate + Orthophosphate (R03083, EC 4.2.3.4). Catalysed by 3-dehydroquinate synthase: aroB (SANA_11100).
Step 3: 3-Dehydroquinate <=> 3-Dehydroshikimate. 3-Dehydroquinate <=> 3-Dehydroshikimate + H2O (R03084, EC 4.2.1.10). Catalysed by 3-dehydroquinate dehydratase II: aroQ (SANA_05700).
Step 4: 3-Dehydroshikimate <=> Shikimate. Reaction R02413.
Step 5: Shikimate => Shikimate 3-phosphate. ATP + Shikimate <=> ADP + Shikimate 3-phosphate (R02412, EC 2.7.1.71). Catalysed by shikimate kinase: SANA_17710.
Step 6: Shikimate 3-phosphate <=> 5-O-(1-Carboxyvinyl)-3-phosphoshikimate. Phosphoenolpyruvate + Shikimate 3-phosphate <=> Orthophosphate + 5-O-(1-Carboxyvinyl)-3-phosphoshikimate (R03460, EC 2.5.1.19). Catalysed by 3-phosphoshikimate 1-carboxyvinyltransferase: aroA_1 (SANA_05710), aroA_2 (SANA_11110).
Step 7: 5-O-(1-Carboxyvinyl)-3-phosphoshikimate => Chorismate. 5-O-(1-Carboxyvinyl)-3-phosphoshikimate <=> Chorismate + Orthophosphate (R01714, EC 4.2.3.5). Catalysed by chorismate synthase: aroC (SANA_11120).

Further reactions:
Phenylpyruvate <=> L-Phenylalanine. L-Phenylalanine + 2-Oxoglutarate <=> Phenylpyruvate + L-Glutamate (R00694, EC 2.6.1.1, 2.6.1.9). Catalysed by aspartate aminotransferase: SANA_17510; histidinol-phosphate aminotransferase: hisC (SANA_26630).
3-(4-Hydroxyphenyl)pyruvate <=> L-Tyrosine. L-Tyrosine + 2-Oxoglutarate <=> 3-(4-Hydroxyphenyl)pyruvate + L-Glutamate (R00734, EC 2.6.1.1, 2.6.1.9). Catalysed by aspartate aminotransferase: SANA_17510; histidinol-phosphate aminotransferase: hisC.
